One subsystem of Mycolicibacterium sp. 46.1-1 (Dengtongchu/Genome-metabolic-model), a genome-scale metabolic model of Mycolicibacterium sp.: 10 reactions and 8 genes.
The model file names no subsystems; reactions are grouped by the subsystem or pathway that their identifiers have in BiGG, VMH, KEGG or MetaCyc, so a group may be only a fragment of its pathway.

1. L Aspartate 3 hydroxylase
   2-Oxoglutarate + L-Aspartate + O2 -> Erythro 3 HydroxyL aspartate + CO2 + Succinate  (cytosol)

2. Ferribactin synthase  P putida specific
   L-2,4-Diaminobutanoate + Erythro 3 HydroxyL aspartate + L-Aspartate + Glycine + N5 hydroxyL ornithine + Ornithine + L-Serine + H+ -> Ferribactin Pputida KT2440 specific + 6 H2O  (cytosol)
   Genes: NODE_1_length_707657_cov_58_370032_611 and NODE_1_length_707657_cov_58_370032_612 and NODE_3_length_455574_cov_64_963465_201

3. Carboxymycobactin secretion  to periplasm
   Carboxymycobactin T (R=8 carbon, final carbon is carboxyl group) [cytosol] + H+ [periplasm] -> Carboxymycobactin T (R=8 carbon, final carbon is carboxyl group) [periplasm] + H+ [cytosol]

4. Carboxymycobactin secretion  to extracellular
   Carboxymycobactin T (R=8 carbon, final carbon is carboxyl group) [periplasm] + H+ [periplasm] -> Carboxymycobactin T (R=8 carbon, final carbon is carboxyl group) [extracellular space] + H+ [cytosol]

5. Iron transport from ferric dicitrate via ABC system  periplasm
   ATP [cytosol] + Fe(III)dicitrate [periplasm] + H2O [cytosol] -> ADP [cytosol] + Fe(III)dicitrate [cytosol] + H+ [cytosol] + Phosphate [cytosol]
   Genes: NODE_9_length_201676_cov_58_507781_199 and NODE_9_length_201676_cov_58_507781_200 and NODE_9_length_201676_cov_58_507781_202

6. L ornithine 5 monooxygenase
   Nicotinamide adenine dinucleotide - reduced + O2 + Ornithine -> H2O + N5 hydroxyL ornithine + Nicotinamide adenine dinucleotide  (cytosol)

7. Pyoverdine maduration I
   Ferribactin Pputida KT2440 specific -> Pyoverdine precursor I  (periplasm)
   Genes: NODE_2_length_509190_cov_56_511901_407

8. Pyoverdine maduration 2
   Pyoverdine precursor I -> Pyoverdine P putida specific  (periplasm)

9. Pyoverdine export system
   ATP [cytosol] + H2O [cytosol] + Pyoverdine P putida specific [periplasm] -> ADP [cytosol] + H+ [cytosol] + Phosphate [cytosol] + Pyoverdine P putida specific [extracellular space]
   Genes: NODE_7_length_251839_cov_47_709001_15

10. Ferripyoverdine complex formation  P putida KT2440 specific
   Iron (Fe3+) + Pyoverdine P putida specific <-> Ferrypyoverdine P putida KT2440 specific  (extracellular space)
   Genes: none (spontaneous)

Subsystem: Iron uptake and metabolism